Organism: Phreatobacter cathodiphilus. Proteins placed by automatic annotation (unreviewed entries).

Sub-pathway: 1,4-dihydroxy-2-naphthoate from chorismate
Step 6 of 7: 1,4-dihydroxy-2-naphthoyl-CoA synthase (EC 4.1.3.36). Genes: badI (C6569_12835, A0A2S0ND69)
  2-succinylbenzoyl-CoA + H(+) = 1,4-dihydroxy-2-naphthoyl-CoA + H2O [RHEA:26562]

Pathway: 1,4-dihydroxy-2-naphthoate biosynthesis (quinol/quinone metabolism) in Phreatobacter cathodiphilus.
